Pathway: Tyrosine metabolism - Burkholderia humptydooensis FDAARGOS_899
KEGG pathway bhg00350
Organism: Burkholderia humptydooensis FDAARGOS_899 (Prokaryotes > Bacteria > Betaproteobacteria > Burkholderia)
Projected from a reference pathway through KEGG orthologs, so not all of it need apply to this organism.
Class: Metabolism > Amino acid metabolism

Tyrosine degradation, tyrosine => homogentisate (module M00044, complete in this genome):
Step 1: L-Tyrosine <=> 3-(4-Hydroxyphenyl)pyruvate. L-Tyrosine + 2-Oxoglutarate <=> 3-(4-Hydroxyphenyl)pyruvate + L-Glutamate (R00734, EC 2.6.1.57, 2.6.1.9). Catalysed by histidinol-phosphate aminotransferase: hisC (I6G56_00025), I6G56_03975, I6G56_18640; aromatic-amino-acid transaminase: I6G56_23975, I6G56_31225.
Step 2: 3-(4-Hydroxyphenyl)pyruvate => Homogentisate. 3-(4-Hydroxyphenyl)pyruvate + Oxygen <=> Homogentisate + CO2 (R02521, EC 1.13.11.27). Catalysed by 4-hydroxyphenylpyruvate dioxygenase: hppD (I6G56_19215), I6G56_22090.
Step 3: Homogentisate => 4-Maleylacetoacetate. Homogentisate + Oxygen <=> 4-Maleylacetoacetate (R02519, EC 1.13.11.5). Catalysed by homogentisate 1,2-dioxygenase: I6G56_16350.
Step 4: 4-Maleylacetoacetate <=> 4-Fumarylacetoacetate (R03181, EC 5.2.1.2). Catalysed by maleylacetoacetate isomerase: maiA (I6G56_03950).
Step 5: 4-Fumarylacetoacetate => Acetoacetate + Fumarate. Acetoacetate + Fumarate <=> 4-Fumarylacetoacetate + H2O (R01364, EC 3.7.1.2). Catalysed by fumarylacetoacetase: fahA (I6G56_16345); fumarylacetoacetate (FAA) hydrolase: I6G56_03385.

Homoprotocatechuate degradation, homoprotocatechuate => 2-oxohept-3-enedioate (module M00533, complete in this genome):
Step 1: 3,4-Dihydroxyphenylacetate <=> 2-Hydroxy-5-carboxymethylmuconate semialdehyde. 3,4-Dihydroxyphenylacetate + Oxygen <=> 2-Hydroxy-5-carboxymethylmuconate semialdehyde (R03303, EC 1.13.11.15). Catalysed by 3,4-dihydroxyphenylacetate 2,3-dioxygenase: hpaD (I6G56_24625).
Step 2: 2-Hydroxy-5-carboxymethylmuconate semialdehyde <=> 5-Carboxymethyl-2-hydroxymuconate. 2-Hydroxy-5-carboxymethylmuconate semialdehyde + NAD+ + H2O <=> 5-Carboxymethyl-2-hydroxymuconate + NADH + H+ (R04418, EC 1.2.1.60). Catalysed by 5-carboxymethyl-2-hydroxymuconic-semialdehyde dehydrogenase: hpaE (I6G56_24630).
Step 3: 5-Carboxymethyl-2-hydroxymuconate <=> 5-Carboxy-2-oxohept-3-enedioate (R04379, EC 5.3.3.10). Catalysed by 5-carboxymethyl-2-hydroxymuconate isomerase: I6G56_24620.
Step 4: 5-Carboxy-2-oxohept-3-enedioate => 2-Hydroxyhepta-2,4-dienedioate. 5-Carboxy-2-oxohept-3-enedioate <=> 2-Hydroxyhepta-2,4-dienedioate + CO2 (R04380, EC 4.1.1.68). Catalysed by 5-oxopent-3-ene-1,2,5-tricarboxylate decarboxylase / 2-hydroxyhepta-2,4-diene-1,7-dioate isomerase: I6G56_24635, I6G56_24640.
Step 5: 2-Hydroxyhepta-2,4-dienedioate <=> 2-Oxohept-3-enedioate. 2-Oxohept-3-enedioate <=> 2-Hydroxyhepta-2,4-dienedioate (R04134, EC 5.3.3.-). Catalysed by 5-oxopent-3-ene-1,2,5-tricarboxylate decarboxylase / 2-hydroxyhepta-2,4-diene-1,7-dioate isomerase: I6G56_24635, I6G56_24640.

Further reactions:
  L-Tyrosine => 3,4-Dihydroxy-L-phenylalanine. L-Tyrosine + Oxygen <=> 3,4-Dihydroxy-L-phenylalanine + H2O (R00731, EC 1.14.18.1). Catalysed by tyrosinase: I6G56_21275.
  3,4-Dihydroxyphenylacetaldehyde => 3,4-Dihydroxyphenylacetate. 3,4-Dihydroxyphenylacetaldehyde + NAD+ + H2O <=> 3,4-Dihydroxyphenylacetate + NADH + H+ (R03300, EC 1.2.1.39). Catalysed by phenylacetaldehyde dehydrogenase: I6G56_01750, I6G56_23640.
  5,6-Dihydroxyindole => Indole-5,6-quinone. 2 5,6-Dihydroxyindole + Oxygen <=> 2 Indole-5,6-quinone + 2 H2O (R04884, EC 1.14.18.1). Catalysed by tyrosinase: I6G56_21275.
  4-Hydroxyphenylacetaldehyde <=> 4-Hydroxyphenylacetate. 4-Hydroxyphenylacetaldehyde + NAD+ + H2O <=> 4-Hydroxyphenylacetate + NADH + H+ (R02695, EC 1.2.1.39). Catalysed by phenylacetaldehyde dehydrogenase: I6G56_01750, I6G56_23640.
  3-Fumarylpyruvate => Pyruvate + Fumarate. 3-Fumarylpyruvate + H2O <=> Fumarate + Pyruvate (R01085, EC 3.7.1.20). Catalysed by fumarylpyruvate hydrolase: I6G56_22915.
  L-Tyrosine => Dopaquinone. 3,4-Dihydroxy-L-phenylalanine + L-Tyrosine + Oxygen <=> Dopaquinone + 3,4-Dihydroxy-L-phenylalanine + H2O (R02078, EC 1.14.18.1). Catalysed by tyrosinase: I6G56_21275.
  2-Hydroxyhepta-2,4-dienedioate => 2,4-Dihydroxyhept-2-enedioate. 2-Hydroxyhepta-2,4-dienedioate + H2O <=> 2,4-Dihydroxyhept-2-enedioate (R06897, EC 4.2.1.-). Catalysed by 2-oxo-hept-3-ene-1,7-dioate hydratase: hpaH (I6G56_24615).
  2,4-Dihydroxyhept-2-enedioate => Succinate semialdehyde. Succinate semialdehyde + Pyruvate <=> 2,4-Dihydroxyhept-2-enedioate (R01647, EC 4.1.2.52). Catalysed by 4-hydroxy-2-oxoheptanedioate aldolase: hpaI (I6G56_24610).
  Succinate semialdehyde => Succinate. Succinate semialdehyde + NAD+ + H2O <=> Succinate + NADH + H+ (R00713, EC 1.2.1.16). Catalysed by succinate-semialdehyde dehydrogenase / glutarate-semialdehyde dehydrogenase: gabD (I6G56_30865).
  Succinate semialdehyde => Succinate. Succinate semialdehyde + NADP+ + H2O <=> Succinate + NADPH + H+ (R00714, EC 1.2.1.16, 1.2.1.79). Catalysed by succinate-semialdehyde dehydrogenase / glutarate-semialdehyde dehydrogenase: gabD.
  2-Oxohept-3-enedioate => 2,4-Dihydroxyhept-2-enedioate. 2-Oxohept-3-enedioate + H2O <=> 2,4-Dihydroxyhept-2-enedioate (R04132, EC 4.2.1.-). Catalysed by 2-oxo-hept-3-ene-1,7-dioate hydratase: hpaH.
  3,4-Dihydroxyphenylethyleneglycol <=> 3,4-Dihydroxymandelaldehyde. 3,4-Dihydroxyphenylethyleneglycol + NAD+ <=> 3,4-Dihydroxymandelaldehyde + NADH + H+ (R04880, EC 1.1.1.1). Catalysed by S-(hydroxymethyl)glutathione dehydrogenase / alcohol dehydrogenase: I6G56_05165; alcohol dehydrogenase, propanol-preferring: I6G56_27605, adhP (I6G56_27720).

Modules complete in this genome:
  Tyrosine degradation, tyrosine => homogentisate (M00044)
  Homoprotocatechuate degradation, homoprotocatechuate => 2-oxohept-3-enedioate (M00533)
